Prephenate biosynthesis in Paenibacillus nuruki

Class: Metabolic intermediate biosynthesis. Proteins placed by automatic annotation (unreviewed entries).

Sub-pathway: prephenate from chorismate
Step 1 of 1: chorismate mutase (EC 5.4.99.5). Genes: aroH (PTI45_02510, A0A1E3L2R9)
  chorismate = prephenate [RHEA:13897]
